Organism: Paenibacillus larvae subsp. larvae DSM 25430. Proteins placed by automatic annotation (unreviewed entries).

Member: anhydro-N-acetylmuramic acid kinase (EC 2.7.1.170). Genes: anmK (ERIC2_c03390, V9W2L6)
  1,6-anhydro-N-acetyl-beta-muramate + ATP + H2O = N-acetyl-D-muramate 6-phosphate + ADP + H(+) [RHEA:24952]

Pathway: 1,6-anhydro-N-acetylmuramate degradation (amino-sugar metabolism) in Paenibacillus larvae subsp. larvae DSM 25430.
